CRISPR-Cas system in Gallaecimonas mangrovi HK-28

Genome GCF_003367375.1 (Gammaproteobacteria); 6 of 46 orthologous groups present.

- Cas1, CRISPR-Cas system-associated integrase Cas1 (COG1518): DW350_RS13895 (WP_115719509.1, 326 aa)
- Cas3f, CRISPR-Cas type I-F system-associated endonuclease/helicase Cas3f, fused to Cas2 domain (COG5932): DW350_RS13890 (WP_115719508.1, 1123 aa)
- Cas5f, CRISPR-Cas system type I-F effector complex subunit Cas5f/Csy2,  RAMP superfamily (COG5933): DW350_RS13880 (WP_115719506.1, 323 aa)
- Cas6f, CRISPR-Cas system endoribonuclease Cas6f/Csy4, RAMP superfamily (COG5935): DW350_RS13870 (WP_115719504.1, 187 aa)
- Cas7f, CRISPR-Cas system type I-F effector complex subunit Cas7f/Csy3,  RAMP superfamily (COG5936): DW350_RS13875 (WP_115719505.1, 341 aa)
- Cas8f, CRISPR-Cas system type I-F effector complex large subunit Cas8f (COG5943): DW350_RS13885 (WP_115719507.1, 447 aa)
Not found in this genome: Cas3 (COG1203), Csm5 (COG1332), Cmr4 (COG1336), Csm3 (COG1337), Cas2 (COG1343), Cas10 (COG1353), Cmr1 (COG1367), Csm2 (COG1421), Cas4 (COG1468), Csx1 (COG1517), Csm4 (COG1567), Cas6 (COG1583), Cmr6 (COG1604), Cas5 (COG1688), Cmr3 (COG1769), Cas7 (COG1857), Cas3 (COG2254), Cmr5 (COG3337), Csa3 (COG3415), Cas9 (COG3513), Cas7 (COG3649), Csm6 (COG4006), Cas4 (COG4343), Cas6a (COG5551), Cas10d (COG5930), Cas12a (COG5931), Cas6e (COG5934), Cas8a4 (COG5937), Cas8b1 (COG5938), Cas8b2 (COG5939), Cas8b3 (COG5940), Cas8c (COG5941), Cas8e (COG5942), Cas8g1 (COG5944), Csb1gr7 (COG5945), Csb5gr5 (COG5946), Csc1gr5 (COG5947), Csc2gr7 (COG5948), Cse2gr11 (COG5949), Csx10gr5 (COG5950)
